# Arginine biosynthesis - Paraburkholderia atlantica CCGE1002
KEGG pathway bge00220
Organism: Paraburkholderia atlantica CCGE1002 (Prokaryotes > Bacteria > Betaproteobacteria > Paraburkholderia)
Derived from the reference map by orthology, which does not show that the pathway is active here.
Class: Metabolism > Amino acid metabolism

Ornithine biosynthesis, glutamate => ornithine (module M00028, complete in this genome):
(1) L-Glutamate => N-Acetyl-L-glutamate. Acetyl-CoA + L-Glutamate <=> CoA + N-Acetyl-L-glutamate (R00259, EC 2.3.1.1). Catalysed by glutamate N-acetyltransferase / amino-acid N-acetyltransferase: BC1002_2716; amino-acid N-acetyltransferase: BC1002_1922.
(2) N-Acetyl-L-glutamate => N-Acetyl-L-glutamate 5-phosphate. ATP + N-Acetyl-L-glutamate <=> ADP + N-Acetyl-L-glutamate 5-phosphate (R02649, EC 2.7.2.8). Catalysed by acetylglutamate kinase: BC1002_0054.
(3) N-Acetyl-L-glutamate 5-phosphate => N-Acetyl-L-glutamate 5-semialdehyde. N-Acetyl-L-glutamate 5-semialdehyde + Orthophosphate + NADP+ <=> N-Acetyl-L-glutamate 5-phosphate + NADPH + H+ (R03443, EC 1.2.1.38). Catalysed by N-acetyl-gamma-glutamyl-phosphate reductase: BC1002_2933.
(4) N-Acetyl-L-glutamate 5-semialdehyde => N-Acetylornithine. N-Acetylornithine + 2-Oxoglutarate <=> N-Acetyl-L-glutamate 5-semialdehyde + L-Glutamate (R02283, EC 2.6.1.11). Catalysed by acetylornithine/N-succinyldiaminopimelate aminotransferase: BC1002_2380.
(5) N-Acetylornithine => L-Ornithine. N-Acetylornithine + H2O <=> Acetate + L-Ornithine (R00669, EC 3.5.1.16). Catalysed by acetylornithine deacetylase: BC1002_1440, BC1002_6000. Alternatively: N-Acetylornithine + L-Glutamate <=> L-Ornithine + N-Acetyl-L-glutamate (R02282, EC 2.3.1.35). Catalysed by glutamate N-acetyltransferase / amino-acid N-acetyltransferase: BC1002_2716.

Arginine biosynthesis, ornithine => arginine (module M00844, complete in this genome):
(1) Carbamoyl phosphate + L-Ornithine => L-Citrulline. Carbamoyl phosphate + L-Ornithine <=> Orthophosphate + L-Citrulline (R01398, EC 2.1.3.3). Catalysed by ornithine carbamoyltransferase: BC1002_2463.
(2) L-Citrulline + L-Aspartate => N-(L-Arginino)succinate. ATP + L-Citrulline + L-Aspartate <=> AMP + Diphosphate + N-(L-Arginino)succinate (R01954, EC 6.3.4.5). Catalysed by argininosuccinate synthase: BC1002_1609.
(3) N-(L-Arginino)succinate => L-Arginine + Fumarate. N-(L-Arginino)succinate <=> Fumarate + L-Arginine (R01086, EC 4.3.2.1). Catalysed by argininosuccinate lyase: BC1002_0771.

Ornithine-ammonia cycle (module M00978, partly present):
(1) Ammonia => L-Glutamine. ATP + L-Glutamate + Ammonia <=> ADP + Orthophosphate + L-Glutamine (R00253, EC 6.3.1.2). Catalysed by glutamine synthetase: BC1002_1914, BC1002_3527, BC1002_4317.
(2) L-Glutamine => Carbamoyl phosphate. 2 ATP + L-Glutamine + HCO3- + H2O <=> 2 ADP + Orthophosphate + L-Glutamate + Carbamoyl phosphate (R00575, EC 6.3.5.5). Catalysed by carbamoyl-phosphate synthase large subunit: BC1002_2097; carbamoyl-phosphate synthase small subunit: BC1002_2098.
(3) Carbamoyl phosphate => L-Citrulline. Reaction R01398 (BC1002_2463), as in step 1 of module M00844.
(4) L-Citrulline => N-(L-Arginino)succinate. Reaction R01954 (BC1002_1609), as in step 2 of module M00844.
(5) N-(L-Arginino)succinate => L-Arginine. Reaction R01086 (BC1002_0771), as in step 3 of module M00844.
(6) L-Arginine => CO2 + Ammonia. Reaction R13308. No gene is listed for this step.

Further reactions:
* N-Acetyl-L-citrulline => L-Citrulline. N-Acetyl-L-citrulline + H2O <=> Acetate + L-Citrulline (R09107, EC 3.5.1.16). Catalysed by acetylornithine deacetylase: BC1002_1440, BC1002_6000.
* L-Glutamate <=> Ammonia. L-Glutamate + NAD+ + H2O <=> 2-Oxoglutarate + Ammonia + NADH + H+ (R00243, EC 1.4.1.2, 1.4.1.3). Catalysed by glutamate dehydrogenase (NAD(P)+): BC1002_2630; glutamate dehydrogenase: BC1002_4416.
* L-Glutamate <=> Ammonia. L-Glutamate + NADP+ + H2O <=> 2-Oxoglutarate + Ammonia + NADPH + H+ (R00248, EC 1.4.1.3). Catalysed by glutamate dehydrogenase (NAD(P)+): BC1002_2630.
* L-Arginine <=> L-Citrulline. L-Arginine + H2O <=> L-Citrulline + Ammonia (R00552, EC 3.5.3.6). Catalysed by arginine deiminase: BC1002_6280.
* L-Glutamine => Ammonia. L-Glutamine + H2O <=> L-Glutamate + Ammonia (R00256, EC 6.3.5.5). Catalysed by carbamoyl-phosphate synthase large subunit: BC1002_2097; carbamoyl-phosphate synthase small subunit: BC1002_2098.
* Urea <=> Urea-1-carboxylate. ATP + Urea + HCO3- <=> ADP + Orthophosphate + Urea-1-carboxylate (R00774, EC 6.3.4.6). Catalysed by urea/guanidine carboxylase: BC1002_2567.
* Urea-1-carboxylate => CO2. Urea-1-carboxylate + H2O <=> 2 CO2 + 2 Ammonia (R00005, EC 3.5.1.54). Catalysed by allophanate hydrolase: BC1002_2568.
* Urea => Ammonia + HCO3-. Urea + 2 H2O <=> HCO3- + 2 Ammonia (R13420, EC 3.5.1.5). Catalysed by urease subunit alpha: BC1002_0663; urease subunit beta: BC1002_0664; urease subunit gamma: BC1002_0665.
* 2-Oxoglutarate => L-Glutamate. L-Alanine + 2-Oxoglutarate <=> Pyruvate + L-Glutamate (R00258, EC 2.6.1.2). Catalysed by alanine-synthesizing transaminase: BC1002_1377, BC1002_2422.

Modules complete in this genome:
* Ornithine biosynthesis, glutamate => ornithine (M00028)
* Arginine biosynthesis, ornithine => arginine (M00844)
